MAPK signaling pathway - yeast in Tetrapisispora phaffii
Subsystem of ecModel_batch (Yeast-Species-GEMs, ec_Tetrapisispora_phaffii_GEM), a genome-scale metabolic model of Tetrapisispora phaffii. It holds 31 reactions and 10 genes.

1. catalase, EC 1.11.1.6
   2 hydrogen peroxide => 2 H2O + oxygen  (peroxisome)
   Genes: CTA1 [I2GUP3_TETBL]

2. L-lactaldehyde:NADP+ 1-oxidoreductase, EC 1.1.1.-, 1.1.1.21, 1.1.1.265, 1.1.1.283
   H+ + methylglyoxal + NADPH => (S)-lactaldehyde + NADP(+)  (cytoplasm)
   Genes: GRE3 [I2H5R2_TETBL] or GRE2 [YOL151W]

3. phosphatidylinositol 4-kinase (1-16:0, 2-16:1), cell envelope, EC 2.7.1.67
   ATP + 1-phosphatidyl-1D-myo-inositol (1-16:0, 2-16:1) => H+ + ADP + 1-phosphatidyl-1D-myo-inositol 4-phosphate (1-16:0, 2-16:1)  (cell envelope)
   Genes: STT4 [I2H0B1_TETBL]

4. PI 4-P 5-kinase (1-16:0, 2-16:1), cell envelope, EC 2.7.1.68
   ATP + 1-phosphatidyl-1D-myo-inositol 4-phosphate (1-16:0, 2-16:1) => H+ + ADP + 1-phosphatidyl-1D-myo-inositol 4,5-bisphosphate (1-16:0, 2-16:1)  (cell envelope)
   Genes: MSS4 [I2H8B0_TETBL]

5. phosphatidylinositol 4-kinase (1-16:1, 2-16:1), cell envelope, EC 2.7.1.67
   ATP + 1-phosphatidyl-1D-myo-inositol (1-16:1, 2-16:1) => H+ + ADP + 1-phosphatidyl-1D-myo-inositol 4-phosphate (1-16:1, 2-16:1)  (cell envelope)
   Genes: STT4 [I2H0B1_TETBL]

6. PI 4-P 5-kinase (1-16:1, 2-16:1), cell envelope, EC 2.7.1.68
   ATP + 1-phosphatidyl-1D-myo-inositol 4-phosphate (1-16:1, 2-16:1) => H+ + ADP + 1-phosphatidyl-1D-myo-inositol 4,5-bisphosphate (1-16:1, 2-16:1)  (cell envelope)
   Genes: MSS4 [I2H8B0_TETBL]

7. phosphatidylinositol 4-kinase (1-18:0, 2-16:1), cell envelope, EC 2.7.1.67
   ATP + 1-phosphatidyl-1D-myo-inositol (1-18:0, 2-16:1) => H+ + ADP + 1-phosphatidyl-1D-myo-inositol 4-phosphate (1-18:0, 2-16:1)  (cell envelope)
   Genes: STT4 [I2H0B1_TETBL]

8. PI 4-P 5-kinase (1-18:0, 2-16:1), cell envelope, EC 2.7.1.68
   ATP + 1-phosphatidyl-1D-myo-inositol 4-phosphate (1-18:0, 2-16:1) => H+ + ADP + 1-phosphatidyl-1D-myo-inositol 4,5-bisphosphate (1-18:0, 2-16:1)  (cell envelope)
   Genes: MSS4 [I2H8B0_TETBL]

9. phosphatidylinositol 4-kinase (1-18:1, 2-16:1), cell envelope, EC 2.7.1.67
   ATP + 1-phosphatidyl-1D-myo-inositol (1-18:1, 2-16:1) => H+ + ADP + 1-phosphatidyl-1D-myo-inositol 4-phosphate (1-18:1, 2-16:1)  (cell envelope)
   Genes: STT4 [I2H0B1_TETBL]

10. PI 4-P 5-kinase (1-18:1, 2-16:1), cell envelope, EC 2.7.1.68
   ATP + 1-phosphatidyl-1D-myo-inositol 4-phosphate (1-18:1, 2-16:1) => H+ + ADP + 1-phosphatidyl-1D-myo-inositol 4,5-bisphosphate (1-18:1, 2-16:1)  (cell envelope)
   Genes: MSS4 [I2H8B0_TETBL]

11. phosphatidylinositol 4-kinase (1-16:0, 2-18:1), cell envelope, EC 2.7.1.67
   ATP + 1-phosphatidyl-1D-myo-inositol (1-16:0, 2-18:1) => H+ + ADP + 1-phosphatidyl-1D-myo-inositol 4-phosphate (1-16:0, 2-18:1)  (cell envelope)
   Genes: STT4 [I2H0B1_TETBL]

12. PI 4-P 5-kinase (1-16:0, 2-18:1), cell envelope, EC 2.7.1.68
   ATP + 1-phosphatidyl-1D-myo-inositol 4-phosphate (1-16:0, 2-18:1) => H+ + ADP + 1-phosphatidyl-1D-myo-inositol 4,5-bisphosphate (1-16:0, 2-18:1)  (cell envelope)
   Genes: MSS4 [I2H8B0_TETBL]

13. phosphatidylinositol 4-kinase (1-16:1, 2-18:1), cell envelope, EC 2.7.1.67
   ATP + 1-phosphatidyl-1D-myo-inositol (1-16:1, 2-18:1) => H+ + ADP + 1-phosphatidyl-1D-myo-inositol 4-phosphate (1-16:1, 2-18:1)  (cell envelope)
   Genes: STT4 [I2H0B1_TETBL]

14. PI 4-P 5-kinase (1-16:1, 2-18:1), cell envelope, EC 2.7.1.68
   ATP + 1-phosphatidyl-1D-myo-inositol 4-phosphate (1-16:1, 2-18:1) => H+ + ADP + 1-phosphatidyl-1D-myo-inositol 4,5-bisphosphate (1-16:1, 2-18:1)  (cell envelope)
   Genes: MSS4 [I2H8B0_TETBL]

15. phosphatidylinositol 4-kinase (1-18:0, 2-18:1), cell envelope, EC 2.7.1.67
   ATP + 1-phosphatidyl-1D-myo-inositol (1-18:0, 2-18:1) => H+ + ADP + 1-phosphatidyl-1D-myo-inositol 4-phosphate (1-18:0, 2-18:1)  (cell envelope)
   Genes: STT4 [I2H0B1_TETBL]

16. PI 4-P 5-kinase (1-18:0, 2-18:1), cell envelope, EC 2.7.1.68
   ATP + 1-phosphatidyl-1D-myo-inositol 4-phosphate (1-18:0, 2-18:1) => H+ + ADP + 1-phosphatidyl-1D-myo-inositol 4,5-bisphosphate (1-18:0, 2-18:1)  (cell envelope)
   Genes: MSS4 [I2H8B0_TETBL]

17. phosphatidylinositol 4-kinase (1-18:1, 2-18:1), cell envelope, EC 2.7.1.67
   ATP + 1-phosphatidyl-1D-myo-inositol (1-18:1, 2-18:1) => H+ + ADP + 1-phosphatidyl-1D-myo-inositol 4-phosphate (1-18:1, 2-18:1)  (cell envelope)
   Genes: STT4 [I2H0B1_TETBL]

18. PI 4-P 5-kinase (1-18:1, 2-18:1), cell envelope, EC 2.7.1.68
   ATP + 1-phosphatidyl-1D-myo-inositol 4-phosphate (1-18:1, 2-18:1) => H+ + ADP + 1-phosphatidyl-1D-myo-inositol 4,5-bisphosphate (1-18:1, 2-18:1)  (cell envelope)
   Genes: MSS4 [I2H8B0_TETBL]

19. PI 4-P 5-kinase (1-16:0, 2-16:1), nucleus, EC 2.7.1.68
   ATP + 1-phosphatidyl-1D-myo-inositol 4-phosphate (1-16:0, 2-16:1) => ADP + H+ + 1-phosphatidyl-1D-myo-inositol 4,5-bisphosphate (1-16:0, 2-16:1)  (nucleus)
   Genes: MSS4 [I2H8B0_TETBL]

20. PI 4-P 5-kinase (1-16:1, 2-16:1), nucleus, EC 2.7.1.68
   ATP + 1-phosphatidyl-1D-myo-inositol 4-phosphate (1-16:1, 2-16:1) => ADP + H+ + 1-phosphatidyl-1D-myo-inositol 4,5-bisphosphate (1-16:1, 2-16:1)  (nucleus)
   Genes: MSS4 [I2H8B0_TETBL]

21. PI 4-P 5-kinase (1-18:0, 2-16:1), nucleus, EC 2.7.1.68
   ATP + 1-phosphatidyl-1D-myo-inositol 4-phosphate (1-18:0, 2-16:1) => ADP + H+ + 1-phosphatidyl-1D-myo-inositol 4,5-bisphosphate (1-18:0, 2-16:1)  (nucleus)
   Genes: MSS4 [I2H8B0_TETBL]

22. PI 4-P 5-kinase (1-18:1, 2-16:1), nucleus, EC 2.7.1.68
   ATP + 1-phosphatidyl-1D-myo-inositol 4-phosphate (1-18:1, 2-16:1) => ADP + H+ + 1-phosphatidyl-1D-myo-inositol 4,5-bisphosphate (1-18:1, 2-16:1)  (nucleus)
   Genes: MSS4 [I2H8B0_TETBL]

23. PI 4-P 5-kinase (1-16:0, 2-18:1), nucleus, EC 2.7.1.68
   ATP + 1-phosphatidyl-1D-myo-inositol 4-phosphate (1-16:0, 2-18:1) => ADP + H+ + 1-phosphatidyl-1D-myo-inositol 4,5-bisphosphate (1-16:0, 2-18:1)  (nucleus)
   Genes: MSS4 [I2H8B0_TETBL]

24. PI 4-P 5-kinase (1-16:1, 2-18:1), nucleus, EC 2.7.1.68
   ATP + 1-phosphatidyl-1D-myo-inositol 4-phosphate (1-16:1, 2-18:1) => ADP + H+ + 1-phosphatidyl-1D-myo-inositol 4,5-bisphosphate (1-16:1, 2-18:1)  (nucleus)
   Genes: MSS4 [I2H8B0_TETBL]

25. PI 4-P 5-kinase (1-18:0, 2-18:1), nucleus, EC 2.7.1.68
   ATP + 1-phosphatidyl-1D-myo-inositol 4-phosphate (1-18:0, 2-18:1) => ADP + H+ + 1-phosphatidyl-1D-myo-inositol 4,5-bisphosphate (1-18:0, 2-18:1)  (nucleus)
   Genes: MSS4 [I2H8B0_TETBL]

26. PI 4-P 5-kinase (1-18:1, 2-18:1), nucleus, EC 2.7.1.68
   ATP + 1-phosphatidyl-1D-myo-inositol 4-phosphate (1-18:1, 2-18:1) => ADP + H+ + 1-phosphatidyl-1D-myo-inositol 4,5-bisphosphate (1-18:1, 2-18:1)  (nucleus)
   Genes: MSS4 [I2H8B0_TETBL]

27. 1,3-beta-glucan synthase (arm)
   UDP-D-glucose => pmet_r_0005  (cytoplasm)
   Genes: GSC2 [I2H295_TETBL] or FKS3 [YMR306W] or (FKS1 [YLR342W] and ELO2 [I2H9R8_TETBL])

28. 1,3-beta-glucan synthase (No1)
   pmet_r_0005 [cytoplasm] + 2.0129e-05 prot_I2H295 [cytoplasm] => (1->3)-beta-D-glucan [cell envelope] + H+ [cytoplasm] + UDP [cytoplasm]
   Genes: GSC2 [I2H295_TETBL]

29. 1,3-beta-glucan synthase (No2)
   pmet_r_0005 [cytoplasm] + 2.0129e-05 prot_I2H9R8 [cytoplasm] => (1->3)-beta-D-glucan [cell envelope] + H+ [cytoplasm] + UDP [cytoplasm]
   Genes: ELO2 [I2H9R8_TETBL]

30. glycerol-3-phosphate dehydrogenase (NAD) (No1)
   dihydroxyacetone phosphate + H+ + NADH + 7.1225e-07 prot_I2H5H2 => glycerol 3-phosphate + NAD  (cytoplasm)
   Genes: GPD2 [I2H5H2_TETBL]

31. glycerol-3-phosphate dehydrogenase (NAD) (No1)
   dihydroxyacetone phosphate [mitochondrion] + H+ [mitochondrion] + NADH [mitochondrion] + 7.1225e-07 prot_I2H5H2 [cytoplasm] => glycerol 3-phosphate [mitochondrion] + NAD [mitochondrion]
   Genes: GPD2 [I2H5H2_TETBL]

Genes: CTA1, GRE3, GRE2, STT4, MSS4, GSC2, FKS3, FKS1, ELO2, GPD2